L-cysteine biosynthesis in Cohnella lupini

Class: Amino-acid biosynthesis. Proteins placed by automatic annotation (unreviewed entries).

Sub-pathway: L-cysteine from L-serine
Step 1 of 2: serine O-acetyltransferase (EC 2.3.1.30). Genes: DFP95_12314 (A0A3D9HYR7)
  L-serine + acetyl-CoA = O-acetyl-L-serine + CoA [RHEA:24560]
Step 2 of 2: cysteine synthase (EC 2.5.1.47). Genes: DFP95_12739 (A0A3D9HUL1), DFP95_10385 (A0A3D9IQ33)
  O-acetyl-L-serine + hydrogen sulfide = L-cysteine + acetate [RHEA:14829]
